Organism: Lachnobacterium bovis DSM 14045. Proteins placed by automatic annotation (unreviewed entries).

Sub-pathway: prephenate from chorismate
Step 1 of 1: chorismate mutase (EC 5.4.99.5); prephenate dehydratase (EC 4.2.1.51). Genes: SAMN02910414_00363 (A0A1H3FSM1)
  chorismate = prephenate [RHEA:13897]
  prephenate + H(+) = 3-phenylpyruvate + CO2 + H2O [RHEA:21648]

Pathway: prephenate biosynthesis (metabolic intermediate biosynthesis) in Lachnobacterium bovis DSM 14045.
